A KEGG organism pathway
Organism: Streptomyces alfalfae (Prokaryotes > Bacteria > Actinomycetota > Streptomyces)
Projected from a reference pathway through KEGG orthologs, so not all of it need apply to this organism.

## Genes
- A7J05_15095: DNA-directed RNA polymerase subunit beta [K03043; EC 2.7.7.6]
- A7J05_15090: DNA-directed RNA polymerase subunit beta' [K03046; EC 2.7.7.6]
- A7J05_14895: DNA-directed RNA polymerase subunit alpha [K03040; EC 2.7.7.6]
- A7J05_29690: DNA-directed RNA polymerase subunit omega [K03060; EC 2.7.7.6]

Name of this pathway: RNA polymerase - Streptomyces alfalfae
KEGG pathway ssia03020
Class: Genetic Information Processing > Transcription
